Organism: Dactylococcopsis salina PCC 8305, genome GCF_000317615.1 (Cyanobacteriota); 5 of 10 orthologous groups of one pathway present.

- ThrA, Homoserine dehydrogenase (COG0460; EC 1.1.1.3): DACSA_RS01140 (WP_198007605.1, 431 aa)
- MET2, Homoserine O-acetyltransferase (COG2021; EC 2.3.1.31): DACSA_RS17520 (WP_015231023.1, 344 aa)
- MetH1, Methionine synthase I (cobalamin-dependent), methyltransferase domain (COG0646; EC 2.1.1.13): DACSA_RS07695 (WP_015229217.1, 1202 aa)
- MetH2, Methionine synthase I, cobalamin-binding domain (COG1410; EC 2.1.1.13): DACSA_RS07695 (WP_015229217.1, 1202 aa)
- MetK, S-adenosylmethionine synthetase (COG0192; EC 2.5.1.6): DACSA_RS10315 (WP_015229705.1, 416 aa)
Not found in this genome: MetA (COG1897), MetC (COG0626), MET17 (COG2873), MetE (COG0620), MetK2 (COG1812)

Pathway or system: Methionine biosynthesis.
